O-Antigen nucleotide sugar biosynthesis - Shinella oryzae
KEGG pathway soj00541
Organism: Shinella oryzae (Prokaryotes > Bacteria > Alphaproteobacteria > Shinella)
Projected from a reference pathway through KEGG orthologs, so not all of it need apply to this organism.
Only part of this genome's gene assignments is listed here.
Class: Metabolism > Glycan biosynthesis and metabolism

[GDP-L-Fuc biosynthesis, GDP-Man => GDP-L-Fuc (module M01016, complete in this genome)]
1) GDP-mannose => GDP-4-dehydro-6-deoxy-D-mannose. GDP-mannose <=> GDP-4-dehydro-6-deoxy-D-mannose + H2O (R00888, EC 4.2.1.47). Catalysed by GDPmannose 4,6-dehydratase: gmd (K6301_18530).
2) GDP-4-dehydro-6-deoxy-D-mannose => GDP-L-fucose. GDP-L-fucose + NADP+ <=> GDP-4-dehydro-6-deoxy-D-mannose + NADPH + H+ (R05692, EC 1.1.1.271). Catalysed by GDP-L-fucose synthase: K6301_18525.

[CMP-KDO biosynthesis, ribulose-5P => CMP-KDO (module M00063, partly present)]
1) D-Ribulose 5-phosphate <=> D-Arabinose 5-phosphate. D-Arabinose 5-phosphate <=> D-Ribulose 5-phosphate (R01530, EC 5.3.1.13). Catalysed by arabinose-5-phosphate isomerase: K6301_11830.
2) D-Arabinose 5-phosphate => 3-Deoxy-D-manno-octulosonate 8-phosphate. 3-Deoxy-D-manno-octulosonate 8-phosphate + Orthophosphate <=> Phosphoenolpyruvate + D-Arabinose 5-phosphate + H2O (R03254, EC 2.5.1.55). Catalysed by 2-dehydro-3-deoxyphosphooctonate aldolase (KDO 8-P synthase): kdsA (K6301_07335).
3) 3-Deoxy-D-manno-octulosonate 8-phosphate => 3-Deoxy-D-manno-octulosonate. Reaction R03350.
4) 3-Deoxy-D-manno-octulosonate => CMP-3-deoxy-D-manno-octulosonate. Reaction R03351.

[UDP-GalNAcA biosynthesis, UDP-GlcNAc => UDP-GalNAcA (module M01036, partly present)]
1) UDP-N-acetyl-alpha-D-glucosamine => UDP-N-acetyl-2-amino-2-deoxy-D-glucuronate. UDP-N-acetyl-alpha-D-glucosamine + 2 NAD+ + H2O <=> UDP-N-acetyl-2-amino-2-deoxy-D-glucuronate + 2 NADH + 2 H+ (R00421, EC 1.1.1.136). Catalysed by UDP-N-acetyl-D-glucosamine/UDP-N-acetyl-D-galactosamine dehydrogenase: K6301_03045.
2) UDP-N-acetyl-2-amino-2-deoxy-D-glucuronate <=> UDP-N-acetyl-D-galactosaminuronic acid. Reaction R08706.
3) From the substrate of step 1: UDP-N-acetyl-alpha-D-glucosamine => UDP-N-acetyl-D-galactosamine. Reaction R00418.
4) UDP-N-acetyl-D-galactosamine => UDP-N-acetyl-D-galactosaminuronic acid. UDP-N-acetyl-D-galactosamine + 2 NAD+ + H2O <=> UDP-N-acetyl-D-galactosaminuronic acid + 2 NADH + 2 H+ (R06894, EC 1.1.1.-). Catalysed by UDP-N-acetyl-D-glucosamine/UDP-N-acetyl-D-galactosamine dehydrogenase: K6301_03045.

[Further reactions]
* UDP-glucose => UDP-glucuronate. UDP-glucose + H2O + 2 NAD+ <=> UDP-glucuronate + 2 NADH + 2 H+ (R00286, EC 1.1.1.22). Catalysed by UDPglucose 6-dehydrogenase: K6301_03125, K6301_15675.
* N-Acetyl-D-mannosamine => N-Acetyl-D-mannosamine 6-phosphate. ATP + N-Acetyl-D-mannosamine <=> ADP + N-Acetyl-D-mannosamine 6-phosphate (R02705, EC 2.7.1.60). Catalysed by N-acetylmannosamine-6-phosphate 2-epimerase / N-acetylmannosamine kinase: K6301_21955.
* D-Glucose 1-phosphate <=> CDP-glucose. CTP + D-Glucose 1-phosphate <=> Diphosphate + CDP-glucose (R00956, EC 2.7.7.33). Catalysed by glucose-1-phosphate cytidylyltransferase: K6301_18485.
* dTDP-4-oxo-6-deoxy-D-glucose <=> dTDP-4-dehydro-beta-L-rhamnose (R06514, EC 5.1.3.13). Catalysed by dTDP-4-dehydrorhamnose 3,5-epimerase: rfbC (K6301_18495).
* D-Mannose 1-phosphate <=> GDP-mannose. GTP + D-Mannose 1-phosphate <=> Diphosphate + GDP-mannose (R00885, EC 2.7.7.13). Catalysed by mannose-1-phosphate guanylyltransferase: K6301_13545.
* D-Glucose 1-phosphate <=> UDP-glucose. UTP + D-Glucose 1-phosphate <=> Diphosphate + UDP-glucose (R00289, EC 2.7.7.9). Catalysed by UTP--glucose-1-phosphate uridylyltransferase: galU (K6301_11840), K6301_20250.
* N-Acetyl-alpha-D-glucosamine 1-phosphate => UDP-N-acetyl-alpha-D-glucosamine. UTP + N-Acetyl-alpha-D-glucosamine 1-phosphate <=> Diphosphate + UDP-N-acetyl-alpha-D-glucosamine (R00416, EC 2.7.7.23). Catalysed by bifunctional UDP-N-acetylglucosamine pyrophosphorylase / glucosamine-1-phosphate N-acetyltransferase: glmU (K6301_06585).

[Modules complete in this genome]
* GDP-L-Fuc biosynthesis, GDP-Man => GDP-L-Fuc (M01016)
